Organism: Anaerotruncus colihominis DSM 17241. Proteins placed by automatic annotation (unreviewed entries).

Sub-pathway: phosphatidylglycerol from CDP-diacylglycerol
Step 1 of 2: CDP-diacylglycerol--glycerol-3-phosphate 1-phosphatidyltransferase (EC 2.7.8.5). Genes: pgsA (ANACOL_00433, B0P6Q5)
  a CDP-1,2-diacyl-sn-glycerol + sn-glycerol 3-phosphate = a 1,2-diacyl-sn-glycero-3-phospho-(1'-sn-glycero-3'-phosphate) + CMP + H(+) [RHEA:12593]

Not placed at a step:
Other members. Genes: ANACOL_01899 (B0PAU8)

Pathway: phosphatidylglycerol biosynthesis (phospholipid metabolism) in Anaerotruncus colihominis DSM 17241.
